One subsystem of Gut microbiome atlas model msp_0444, a genome-scale metabolic model of unclassified Ruminococcaceae (metagenomic species pangenome msp_0444): 17 reactions.
The model file names no subsystems; reactions are grouped by the subsystem or pathway that their identifiers have in BiGG, VMH, KEGG or MetaCyc, so a group may be only a fragment of its pathway.

- L-Arginine + H+ => CO2 + Agmatine in the cytosol. L-Arginine carboxy-lyase (EC 4.1.1.19), no gene assigned.
- H2O + Agmatine => NH3 + N-Carbamoylputrescine in the cytosol. Agmatine iminohydrolase (EC 3.5.3.12), no gene assigned.
- H2O + 2 H+ + N-Carbamoylputrescine => CO2 + NH3 + Putrescine in the cytosol. N-Carbamoylputrescine amidohydrolase (EC 3.5.1.53), no gene assigned.
- Acetyl-CoA + Putrescine => CoA + H+ + N-Acetylputrescine in the cytosol. Acetyl-CoA:alkane-alpha,omega-diamine N-acetyltransferase (EC 2.3.1.57), no gene assigned.
- NAD + L-Proline <=> NADH + H+ + 1-Pyrroline-5-carboxylate in the cytosol. L-Proline:NAD+ 5-oxidoreductase (EC 1.5.1.2), no gene assigned.
- NADP + L-Proline <=> NADPH + H+ + 1-Pyrroline-5-carboxylate in the cytosol. L-Proline:NADP+ 5-oxidoreductase (EC 1.5.1.2), no gene assigned.
- 2-Oxoglutarate + N-Acetylornithine <=> L-Glutamate + 2-Acetamido-5-oxopentanoate in the cytosol. N2-Acetyl-L-ornithine:2-oxoglutarate aminotransferase (EC 2.6.1.11), no gene assigned.
- ATP + L-Glutamate + H+ <=> ADP + L-Glutamyl 5-phosphate in the cytosol. ATP:L-glutamate 5-phosphotransferase (EC 2.7.2.11), no gene assigned.
- NADP + Phosphate + L-Glutamate5-semialdehyde <=> NADPH + L-Glutamyl 5-phosphate in the cytosol. L-Glutamate-5-semialdehyde:NADP+ 5-oxidoreductase (phosphorylationg) (EC 1.2.1.41), no gene assigned.
- Acetyl-CoA + L-Glutamate => CoA + H+ + N-Acetyl-L-glutamate in the cytosol. Acetyl-CoA:L-glutamate N-acetyltransferase (EC 2.3.1.1), no gene assigned.
- L-Glutamate + N-Acetylornithine <=> Ornithine + N-Acetyl-L-glutamate in the cytosol. N2-Acetyl-L-ornithine:L-glutamate N-acetyltransferase (EC 2.3.1.35), no gene assigned.
- Ornithine + Carbamoylphosphate => Phosphate + 2 H+ + Citrulline in the cytosol. Carbamoyl-phosphate:L-ornithine carbamoyltransferase (EC 2.1.3.3), no gene assigned.
- ATP + H+ + N-Acetyl-L-glutamate <=> ADP + n-acetylglutamyl-phosphate in the cytosol. ATP:N-acetyl-L-glutamate 5-phosphotransferase (EC 2.7.2.8), no gene assigned.
- NADP + Phosphate + 2-Acetamido-5-oxopentanoate <=> NADPH + n-acetylglutamyl-phosphate in the cytosol. N-Acetyl-L-glutamate-5-semialdehyde:NADP+ 5-oxidoreductase (EC 1.2.1.38), no gene assigned.
- H2O + H+ + Creatinine => NH3 + N-Methylhydantoin in the cytosol. Creatinine iminohydrolase (EC 3.5.4.21), no gene assigned.
- NAD + trans-4-Hydroxy-L-proline <=> NADH + H+ + 3-Hydroxy-L-1-pyrroline-5-carboxylate in the cytosol. trans-4-Hydroxy-L-proline:NAD+ 5-oxidoreductase (EC 1.5.1.2, 1.5.1.12), no gene assigned.
- NADP + trans-4-Hydroxy-L-proline <=> NADPH + H+ + 3-Hydroxy-L-1-pyrroline-5-carboxylate in the cytosol. trans-4-Hydroxy-L-proline:NADP+ 5-oxidoreductase (EC 1.5.1.2, 1.5.1.12), no gene assigned.

Subsystem: Arginine and proline metabolism